Pentose and glucuronate interconversion in Shouchella lehensis G1

Class: Carbohydrate metabolism. Proteins placed by automatic annotation (unreviewed entries).

Member: glucuronate isomerase (EC 5.3.1.12). Genes: uxaC (BleG1_1802, A0A060LX83)
  D-glucuronate = D-fructuronate [RHEA:13049]
  aldehydo-D-galacturonate = keto-D-tagaturonate [RHEA:27702]
Member: mannonate dehydratase (EC 4.2.1.8). Genes: uxuA (BleG1_0307, A0A060LSA2)
  D-mannonate = 2-dehydro-3-deoxy-D-gluconate + H2O [RHEA:20097]
